Organism: Staphylococcus pragensis. Proteins placed by automatic annotation (unreviewed entries).

Sub-pathway: GMP from XMP (L-Gln route)
Step 1 of 1: GMP synthase (glutamine-hydrolyzing) (EC 6.3.5.2). Genes: guaA (E2558_11250, A0A4Z1AUT1)
  XMP + L-glutamine + ATP + H2O = GMP + L-glutamate + AMP + diphosphate + 2 H(+) [RHEA:11680]

Pathway: GMP biosynthesis (purine metabolism) in Staphylococcus pragensis.
